Organism: Tetragenococcus muriaticus 3MR10-3. Proteins placed by automatic annotation (unreviewed entries).

Sub-pathway: carbamoyl phosphate from bicarbonate
Step 1 of 1: carbamoyl-phosphate synthase (glutamine-hydrolyzing) (EC 6.3.5.5). Genes: carA (TMU3MR103_1190, A0A091CCX1)
  hydrogencarbonate + L-glutamine + 2 ATP + H2O = carbamoyl phosphate + L-glutamate + 2 ADP + phosphate + 2 H(+) [RHEA:18633]
  L-glutamine + H2O = L-glutamate + NH4(+) [RHEA:15889]

Sub-pathway: L-arginine from L-ornithine and carbamoyl phosphate
Step 2 of 3: argininosuccinate synthase (EC 6.3.4.5). Genes: argG (TMU3MR103_1060, A0A091C5K6)
  L-citrulline + L-aspartate + ATP = 2-(N(omega)-L-arginino)succinate + AMP + diphosphate + H(+) [RHEA:10932]
Step 3 of 3: argininosuccinate lyase (EC 4.3.2.1). Genes: argH (TMU3MR103_1059, A0A091C0N7)
  2-(N(omega)-L-arginino)succinate = fumarate + L-arginine [RHEA:24020]

Not placed at a step:
Other members. Genes: argR (TMU3MR103_2137, A0A091BU47), argR (TMU3MR103_2138, A0A091BZG4), argR (TMU3MR103_0729, A0A091C7C2)

Pathway: L-arginine biosynthesis (amino-acid biosynthesis) in Tetragenococcus muriaticus 3MR10-3.
